Isomerases: racemases and epimerases (EC 5.1) in the metabolic network seed_Seed214092_1 of Yersinia pestis

- glutamate racemase (rxn00193): D-glutamate <=> L-glutamate [cytoplasm]. Genes: peg.3870. EC 5.1.1.3
- L-ribulose-5-phosphate 4-epimerase (rxn04082): D-xylulose 5-phosphate <=> L-ribulose 5-phosphate [cytoplasm]. Genes: peg.2288 or peg.3308. EC 5.1.3.4
- D-Ribulose-5-phosphate 3-epimerase (rxn01116): D-ribulose 5-phosphate <=> D-xylulose 5-phosphate [cytoplasm]. Genes: peg.327. EC 5.1.3.1
- D-glucose 1-epimerase (rxn01171): beta-D-glucose <=> D-glucose [cytoplasm]. Genes: peg.4138. EC 5.1.3.3
- UDP-N-acetyl-D-glucosamine 2-epimerase (rxn00292): UDP + N-acetyl-D-mannosamine + H(+) <=> UDP-N-acetyl-alpha-D-glucosamine + H2O [cytoplasm]. Genes: peg.3828. EC 5.1.3.14, 3.2.1.183
- ADP-D-glycero-D-manno-heptose 6-epimerase (rxn03511): ADP-D-glycero-beta-D-manno-heptose <=> ADP-L-glycero-beta-D-manno-heptose [cytoplasm]. Genes: peg.240. EC 5.1.3.20
- (S)-3-Hydroxybutanoyl-CoA 3-epimerase (rxn02345): (3S)-3-hydroxybutanoyl-CoA <=> (3R)-3-hydroxybutanoyl-CoA [cytoplasm]. Genes: peg.2780 or peg.3731. EC 5.1.2.3
- dTDP-4-dehydro-6-deoxy-D-glucose 3,5-epimerase (rxn02000): dTDP-4-dehydro-beta-L-rhamnose <=> dTDP-4-dehydro-6-deoxy-alpha-D-glucose [cytoplasm]. EC 5.1.3.13
- UDP-N-acetyl-D-glucosamine 4-epimerase (rxn00295): UDP-N-acetyl-alpha-D-galactosamine <=> UDP-N-acetyl-alpha-D-glucosamine [cytoplasm]. Genes: peg.1265. EC 5.1.3.2, 5.1.3.7
- UDP-N-acetyl-D-glucosamine 2-epimerase (rxn00297): UDP-N-acetyl-alpha-D-mannosamine <=> UDP-N-acetyl-alpha-D-glucosamine [cytoplasm]. Genes: peg.3828. EC 5.1.3.14
- UDP-glucose 4-epimerase (rxn00214): UDP-alpha-D-galactose <=> UDP-alpha-D-glucose [cytoplasm]. Genes: peg.1265. EC 5.1.3.2
- N-Acetyl-D-glucosamine 6-phosphate 2-epimerase (rxn01506): N-acetyl-D-mannosamine 6-phosphate <=> N-acetyl-beta-D-glucosamine 6-phosphate + 2 H(+) [cytoplasm]. Genes: peg.3029. EC 5.1.3.9
- alanine racemase (rxn00283): D-alanine <=> L-alanine [cytoplasm]. Genes: peg.1776 or peg.487. EC 5.1.1.1
- LL-2,6-Diaminoheptanedioate 2-epimerase (rxn01974): meso-2,6-diaminopimelate <=> (2S,6S)-2,6-diaminopimelate [cytoplasm]. Genes: peg.3809. EC 5.1.1.7
